1544413.3 (emmamglass/ProbioticsAndWomensHealth): Drug metabolism - cytochrome P450
Organism: Corynebacterium lowii
4 reactions and 4 genes.
The model file names no subsystems; reactions are grouped by the subsystem or pathway that their identifiers have in BiGG, VMH, KEGG or MetaCyc, so a group may be only a fragment of its pathway.
Gene identifiers with a prefix, such as kit:CFP65_0598, appear to be sequence matches in KEGG and can belong to other species.

reaction | equation | compartment | EC | gene rule | PMID
tamoxifen,NADPH:oxygen oxidoreductase (N-oxide-forming) | Tamoxifen + NADPH + O2 <=> Tamoxifen N-oxide + H2O + NADP | cytosol | 1.14.13.8 | kit:CFP65_0598 or gog:C1280_21000 | -
2-phenyl-1,3-propanediol monocarbamate:NAD+ oxidoreductase | 2-Phenyl-1,3-propanediol monocarbamate + NAD <=> 3-Carbamoyl-2-phenylpropionaldehyde + NADH + H+ | cytosol | 1.1.1.1 | ncl:C5F47_08205 or blo:BL1090 | -
4-hydroxy-5-phenyltetrahydro-1,3-oxazin-2-one:NAD+ oxidoreductase | 4-Hydroxy-5-phenyltetrahydro-1,3-oxazin-2-one + NAD => 5-Phenyl-1,3-oxazinane-2,4-dione + NADH + H+ | cytosol | 1.1.1.1 | ncl:C5F47_08205 or blo:BL1090 | -
alcophosphamide:NAD+ oxidoreductase | Aldophosphamide + NADH + H+ <=> Alcophosphamide + NAD | cytosol | 1.1.1.1 | ncl:C5F47_08205 or blo:BL1090 | -